Organism: Streptomyces spinoverrucosus. Proteins placed by automatic annotation (unreviewed entries).

Sub-pathway: L-serine from 3-phospho-D-glycerate
Step 1 of 3: phosphoglycerate dehydrogenase (EC 1.1.1.95); 2-oxoglutarate reductase (EC 1.1.1.399). Genes: SSP24_45550 (A0A4Y3VM68)
  (2R)-3-phosphoglycerate + NAD(+) = 3-phosphooxypyruvate + NADH + H(+) [RHEA:12641]
  (R)-2-hydroxyglutarate + NAD(+) = 2-oxoglutarate + NADH + H(+) [RHEA:49612]
Step 2 of 3: phosphoserine transaminase (EC 2.6.1.52). Genes: serC (SSP24_63370, A0A4Y3VNU0)
  O-phospho-L-serine + 2-oxoglutarate = 3-phosphooxypyruvate + L-glutamate [RHEA:14329]
  4-(phosphooxy)-L-threonine + 2-oxoglutarate = (R)-3-hydroxy-2-oxo-4-phosphooxybutanoate + L-glutamate [RHEA:16573]
Step 3 of 3: phosphoserine phosphatase (EC 3.1.3.3). Genes: SSP24_20370 (A0A4Y3VB54)
  O-phospho-D-serine + H2O = D-serine + phosphate [RHEA:24873]
  O-phospho-L-serine + H2O = L-serine + phosphate [RHEA:21208]

Pathway: L-serine biosynthesis (amino-acid biosynthesis) in Streptomyces spinoverrucosus.
